Phosphatidylinositol signaling system - Plasmodium vivax
KEGG pathway pvx04070
Organism: Plasmodium vivax (Eukaryotes > Protists > Alveolates > Apicomplexans)
The steps and any description are KEGG's general ones. This genome's genes are matched to them by orthology.
Class: Environmental Information Processing > Signal transduction

## Reactions
myo-Inositol + CDP-diacylglycerol => 1-Phosphatidyl-D-myo-inositol. CDP-diacylglycerol + myo-Inositol <=> CMP + 1-Phosphatidyl-D-myo-inositol (R01802, EC 2.7.8.11). Catalysed by CDP-diacylglycerol--inositol 3-phosphatidyltransferase: PVX_122605.
1,2-Diacyl-sn-glycerol => Phosphatidate. ATP + 1,2-Diacyl-sn-glycerol <=> ADP + Phosphatidate (R02240, EC 2.7.1.107). Catalysed by diacylglycerol kinase (ATP): PVX_116900, PVX_099990.
Phosphatidate => CDP-diacylglycerol. CTP + Phosphatidate <=> Diphosphate + CDP-diacylglycerol (R01799, EC 2.7.7.41). Catalysed by phosphatidate cytidylyltransferase: PVX_085955.
1-Phosphatidyl-D-myo-inositol => 1-Phosphatidyl-1D-myo-inositol 4-phosphate. ATP + 1-Phosphatidyl-D-myo-inositol <=> ADP + 1-Phosphatidyl-1D-myo-inositol 4-phosphate (R03361, EC 2.7.1.67). Catalysed by phosphatidylinositol 4-kinase A: PVX_090085; phosphatidylinositol 4-kinase B: PVX_098050.
1-Phosphatidyl-1D-myo-inositol 4-phosphate => 1-Phosphatidyl-D-myo-inositol 4,5-bisphosphate. ATP + 1-Phosphatidyl-1D-myo-inositol 4-phosphate <=> ADP + 1-Phosphatidyl-D-myo-inositol 4,5-bisphosphate (R03469, EC 2.7.1.68). Catalysed by 1-phosphatidylinositol-4-phosphate 5-kinase: PVX_081270.
1-Diphosinositol pentakisphosphate => 1D-myo-Inositol 1,5-bis(diphosphate) 2,3,4,6-tetrakisphosphate. ATP + 1-Diphosinositol pentakisphosphate <=> ADP + 1D-myo-Inositol 1,5-bis(diphosphate) 2,3,4,6-tetrakisphosphate (R10548, EC 2.7.4.21). Catalysed by inositol-hexakisphosphate 5-kinase: PVX_122630.
Phytic acid => 5-PP-InsP5. ATP + Phytic acid <=> ADP + 5-PP-InsP5 (R09087, EC 2.7.4.21). Catalysed by inositol-hexakisphosphate 5-kinase: PVX_122630.
1-Phosphatidyl-D-myo-inositol => 1-Phosphatidyl-1D-myo-inositol 3-phosphate. ATP + 1-Phosphatidyl-D-myo-inositol <=> ADP + 1-Phosphatidyl-1D-myo-inositol 3-phosphate (R03362, EC 2.7.1.137). Catalysed by phosphatidylinositol 3-kinase: PVX_080480.

## Other genes on the map
PVX_084825: calmodulin, putative [K02183]
PVX_085540: calmodulin, putative [K02183]
